Organism: Flavobacterium johnsoniae UW101. Proteins placed by automatic annotation (unreviewed entries).

Sub-pathway: acetyl-CoA from acetate
Step 2 of 2: phosphate acetyltransferase (EC 2.3.1.8). Genes: Fjoh_3529 (A5FE25)
  acetyl-CoA + phosphate = acetyl phosphate + CoA [RHEA:19521]

Pathway: acetyl-CoA biosynthesis (metabolic intermediate biosynthesis) in Flavobacterium johnsoniae UW101.
